RNA biosynthesis > DNA-dependent RNA polymerase complexes > RNA polymerase II complex > subunit NRPB4
Lotus japonicus, MapMan bin assignment (MapMan store resource 543)

Identifier: 15.1.2.4
Parent bin: RNA biosynthesis > DNA-dependent RNA polymerase complexes > RNA polymerase II complex

Genes assigned to this bin (1):
- lotjagi3g1v0090700
